Lipoprotein biosynthesis (signal peptide cleavage) in Cognatundibacterium oligocarboniphilum

Class: Protein modification. Proteins placed by automatic annotation (unreviewed entries).

Other members. Genes: lspA (HV832_15980, A0A850QJ75)
